Cellulose degradation in Lomentospora prolificans

Class: Glycan metabolism. Proteins placed by automatic annotation (unreviewed entries).

Other members. Genes: jhhlp_006085 (A0A2N3N4W8), jhhlp_004239 (A0A2N3NB09), jhhlp_004269 (A0A2N3NB40), jhhlp_000713 (A0A2N3NJ79), jhhlp_000372 (A0A2N3NKW4)
